Exopolysaccharide biosynthesis - Liquorilactobacillus hordei
KEGG pathway lhw00543
Organism: Liquorilactobacillus hordei (Prokaryotes > Bacteria > Bacilli > Liquorilactobacillus)
Projected from a reference pathway through KEGG orthologs, so not all of it need apply to this organism.
Class: Metabolism > Glycan biosynthesis and metabolism

Genes
BSQ49_03000: undecaprenyl-phosphate alpha-N-acetylglucosaminyl 1-phosphate transferase [K02851; EC 2.7.8.33, 2.7.8.35]
BSQ49_04450: putative glycosyltransferase, exosortase G system-associated [K11936; EC 2.4.1.-]
